Aromatic Compound degradation in Oligotropha carboxidovorans OM5
Subsystem of EMBL GEMs Oligotropha carboxidovorans OM5, a genome-scale metabolic model of Oligotropha carboxidovorans OM5. It holds 4 reactions and 4 genes.
The model file names no subsystems; reactions are grouped by the subsystem or pathway that their identifiers have in BiGG, VMH, KEGG or MetaCyc, so a group may be only a fragment of its pathway.

1. Benzoylsuccinyl-CoA thiolase (BSCT)
   CoA + 4 H+ + O-Succinylbenzoyl-CoA <-> Succinyl-CoA + Benzoyl-CoA  (cytosol)

2. Succinyl:benzoate CoA transferase (SUCBZT1)
   4 H+ + Succinyl-CoA + Benzoate <-> Succinate + Benzoyl-CoA  (cytosol)
   Genes: WP_012563957.1

3. Succinyl:4-hydroxybenzoate CoA transferase (SUCBZT2)
   4-Hydroxybenzoate + Succinyl-CoA <-> Succinate + 4 hydroxybenoyl CoA  (cytosol)
   Genes: WP_012563957.1

4. 4-hydroxybenzoylCoA reducatse (4HBZR)
   6 H+ + 4 hydroxybenoyl CoA + Ferredoxin (reduced form 4:2) -> H2O + Benzoyl-CoA + Ferredoxin (oxidized form 4:2)  (cytosol)
   Genes: WP_012562776.1 and WP_012562777.1 and WP_012562778.1